A KEGG organism pathway
Organism: Klebsiella oxytoca KONIH1 (Prokaryotes > Bacteria > Enterobacteria > Klebsiella)
Projected from a reference pathway through KEGG orthologs, so not all of it need apply to this organism.

## Reaction sequence 1
(1) L-Glutamine => Carbamoyl phosphate. 2 ATP + L-Glutamine + HCO3- + H2O <=> 2 ADP + Orthophosphate + L-Glutamate + Carbamoyl phosphate (R00575, EC 6.3.5.5). Catalysed by carbamoyl-phosphate synthase large subunit: carB (KONIH1_04395); carbamoyl-phosphate synthase small subunit: KONIH1_04390.
(2) Carbamoyl phosphate => N-Carbamoyl-L-aspartate. Carbamoyl phosphate + L-Aspartate <=> Orthophosphate + N-Carbamoyl-L-aspartate (R01397, EC 2.1.3.2). Catalysed by aspartate carbamoyltransferase catalytic subunit: KONIH1_02935; aspartate carbamoyltransferase regulatory subunit: KONIH1_02930.
(3) N-Carbamoyl-L-aspartate <=> (S)-Dihydroorotate. (S)-Dihydroorotate + H2O <=> N-Carbamoyl-L-aspartate (R01993, EC 3.5.2.3). Catalysed by dihydroorotase: KONIH1_11210, KONIH1_02825, KONIH1_27690.
(4) (S)-Dihydroorotate <=> Orotate. (S)-Dihydroorotate + Quinone <=> Orotate + Hydroquinone (R01868, EC 1.3.5.2). Catalysed by dihydroorotate dehydrogenase: KONIH1_10220.
(5) Orotate + 5-Phospho-alpha-D-ribose 1-diphosphate <=> Orotidine 5'-phosphate. Orotidine 5'-phosphate + Diphosphate <=> Orotate + 5-Phospho-alpha-D-ribose 1-diphosphate (R01870, EC 2.4.2.10). Catalysed by orotate phosphoribosyltransferase: pyrE (KONIH1_28495).
(6) Orotidine 5'-phosphate => UMP. Orotidine 5'-phosphate <=> UMP + CO2 (R00965, EC 4.1.1.23). Catalysed by orotidine-5'-phosphate decarboxylase: KONIH1_12235.

## Reaction sequence 2
(1) UDP => dUDP. dUDP + Thioredoxin disulfide + H2O <=> Thioredoxin + UDP (R02018, EC 1.17.4.1). Catalysed by ribonucleoside-diphosphate reductase alpha chain: KONIH1_22735, KONIH1_20345; ribonucleoside-diphosphate reductase beta chain: KONIH1_20350, KONIH1_22740.
(2) dUDP <=> dUTP. ATP + dUDP <=> ADP + dUTP (R02331, EC 2.7.4.6). Catalysed by nucleoside-diphosphate kinase: KONIH1_21530.
(3) dUTP => dUMP. dUTP + H2O <=> dUMP + Diphosphate (R02100, EC 3.6.1.23). Catalysed by dUTP diphosphatase: KONIH1_28485.
(4) dUMP => dTMP. dUMP + 5,10-Methylenetetrahydrofolate <=> Dihydrofolate + dTMP (R02101, EC 2.1.1.45). Catalysed by thymidylate synthase: KONIH1_24050.
(5) dTMP => dTDP. ATP + dTMP <=> ADP + dTDP (R02094, EC 2.7.4.9). Catalysed by dTMP kinase: KONIH1_11330.
(6) dTDP <=> dTTP. ATP + dTDP <=> ADP + dTTP (R02093, EC 2.7.4.6). Catalysed by nucleoside-diphosphate kinase: KONIH1_21530.

## Reaction sequence 3
(1) UMP <=> UDP. ATP + UMP <=> ADP + UDP (R00158, EC 2.7.4.22). Catalysed by uridylate kinase: KONIH1_05185.
(2) UDP <=> UTP. ATP + UDP <=> ADP + UTP (R00156, EC 2.7.4.6). Catalysed by nucleoside-diphosphate kinase: KONIH1_21530.
(3) UTP => CTP. ATP + UTP + Ammonia <=> ADP + Orthophosphate + CTP (R00571, EC 6.3.4.2). Catalysed by CTP synthase: pyrG (KONIH1_23565), KONIH1_10465. Alternatively: ATP + UTP + L-Glutamine + H2O <=> ADP + Orthophosphate + CTP + L-Glutamate (R00573, EC 6.3.4.2). Catalysed by CTP synthase: pyrG, KONIH1_10465.
(4) CTP <=> CDP. ATP + CDP <=> ADP + CTP (R00570, EC 2.7.4.6). Catalysed by nucleoside-diphosphate kinase: KONIH1_21530.

## Reaction sequence 4
(1) Uracil => (Z)-3-Ureidoacrylate peracid. Uracil + Reduced FMN + Oxygen <=> (Z)-3-Ureidoacrylate peracid + FMN (R09936, EC 1.14.99.46). Catalysed by pyrimidine oxygenase: KONIH1_11005; flavin reductase: KONIH1_10980.
(2) (Z)-3-Ureidoacrylate peracid => (Z)-3-Peroxyaminoacrylate. (Z)-3-Ureidoacrylate peracid + H2O <=> (Z)-3-Peroxyaminoacrylate + Carbamate (R09947, EC 3.5.1.110). Catalysed by ureidoacrylate peracid hydrolase: KONIH1_11000.
(3) (Z)-3-Peroxyaminoacrylate <=> Aminoacrylate (R09982). Catalysed by aminoacrylate peracid reductase: KONIH1_10995.
(4) Aminoacrylate => 3-Oxopropanoate. Aminoacrylate + H2O <=> 3-Oxopropanoate + Ammonia (R09983, EC 3.5.1.-). Catalysed by aminoacrylate hydrolase: KONIH1_10990.
(5) 3-Oxopropanoate => 3-Hydroxypropanoate. 3-Hydroxypropanoate + NADP+ <=> 3-Oxopropanoate + NADPH + H+ (R09289, EC 1.1.1.-). Catalysed by 3-hydroxypropanoate dehydrogenase: KONIH1_10985; 3-hydroxy acid dehydrogenase / malonic semialdehyde reductase: KONIH1_15540.

## Reaction sequence 5
(1) ADP => dADP. dADP + Thioredoxin disulfide + H2O <=> Thioredoxin + ADP (R02017, EC 1.17.4.1). Catalysed by ribonucleoside-diphosphate reductase alpha chain: KONIH1_22735, KONIH1_20345; ribonucleoside-diphosphate reductase beta chain: KONIH1_20350, KONIH1_22740.
(2) dADP => dATP. ATP + dADP <=> ADP + dATP (R01137, EC 2.7.4.6). Catalysed by nucleoside-diphosphate kinase: KONIH1_21530.
(3) New starting compound: GDP => dGDP. dGDP + Thioredoxin disulfide + H2O <=> GDP + Thioredoxin (R02019, EC 1.17.4.1). Catalysed by ribonucleoside-diphosphate reductase alpha chain: KONIH1_22735, KONIH1_20345; ribonucleoside-diphosphate reductase beta chain: KONIH1_20350, KONIH1_22740.
(4) dGDP => dGTP. ATP + dGDP <=> ADP + dGTP (R01857, EC 2.7.4.6). Catalysed by nucleoside-diphosphate kinase: KONIH1_21530.
(5) New starting compound: CDP => dCDP. dCDP + Thioredoxin disulfide + H2O <=> Thioredoxin + CDP (R02024, EC 1.17.4.1). Catalysed by ribonucleoside-diphosphate reductase alpha chain: KONIH1_22735, KONIH1_20345; ribonucleoside-diphosphate reductase beta chain: KONIH1_20350, KONIH1_22740.
(6) dCDP <=> dCTP. ATP + dCDP <=> ADP + dCTP (R02326, EC 2.7.4.6). Catalysed by nucleoside-diphosphate kinase: KONIH1_21530.
(7) New starting compound: UDP => dUDP. Reaction R02018 (KONIH1_22735, KONIH1_20345, KONIH1_20350, KONIH1_22740), as in step 1 of reaction sequence 2.
(8) dUDP <=> dUTP. Reaction R02331 (KONIH1_21530), as in step 2 of reaction sequence 2.

## Reaction sequence 6 (genes listed for only part of it)
(1) Uracil <=> 5,6-Dihydrouracil. Reaction R00978 or R00977. No gene is listed for this step.
(2) 5,6-Dihydrouracil <=> 3-Ureidopropionate. 5,6-Dihydrouracil + H2O <=> 3-Ureidopropionate (R02269, EC 3.5.2.2). Catalysed by dihydropyrimidinase: KONIH1_17315.
(3) 3-Ureidopropionate => beta-Alanine. 3-Ureidopropionate + H2O <=> beta-Alanine + CO2 + Ammonia (R00905, EC 3.5.1.6). Catalysed by beta-ureidopropionase / N-carbamoyl-L-amino-acid hydrolase: KONIH1_07670.
(4) New starting compound: Thymine <=> (R)-5,6-Dihydrothymine. Reaction R01415 or R11026. No gene is listed for this step.
(5) (R)-5,6-Dihydrothymine <=> (R)-3-Ureidoisobutyrate. (R)-5,6-Dihydrothymine + H2O <=> (R)-3-Ureidoisobutyrate (R03055, EC 3.5.2.2). Catalysed by dihydropyrimidinase: KONIH1_17315.
(6) (R)-3-Ureidoisobutyrate => (R)-3-Amino-2-methylpropanoate. (R)-3-Ureidoisobutyrate + H2O <=> (R)-3-Amino-2-methylpropanoate + CO2 + Ammonia (R04666, EC 3.5.1.6). Catalysed by beta-ureidopropionase / N-carbamoyl-L-amino-acid hydrolase: KONIH1_07670.

## Further reactions
Uracil => UMP. UMP + Diphosphate <=> Uracil + 5-Phospho-alpha-D-ribose 1-diphosphate (R00966, EC 2.4.2.9). Catalysed by uracil phosphoribosyltransferase: upp (KONIH1_21375).
UMP => Uridine. UMP + H2O <=> Uridine + Orthophosphate (R00963, EC 3.1.3.5, 3.1.3.-). Catalysed by 5'-nucleotidase: KONIH1_08320; 5'/3'-nucleotidase: KONIH1_03380, surE (KONIH1_23440); pyrimidine 5'-nucleotidase: KONIH1_04010; 5'-nucleotidase / UDP-sugar diphosphatase: ushA (KONIH1_07015).
Uridine => UMP. ATP + Uridine <=> ADP + UMP (R00964, EC 2.7.1.48). Catalysed by uridine kinase: KONIH1_19560.
Uracil <=> Pseudouridine 5'-phosphate. Uracil + D-Ribose 5-phosphate <=> Pseudouridine 5'-phosphate + H2O (R01055, EC 4.2.1.70). Catalysed by pseudouridylate synthase: KONIH1_20095.
UMP => Uracil. UMP + H2O <=> Uracil + D-Ribose 5-phosphate (R12955, EC 3.2.2.10). Catalysed by pyrimidine/purine-5'-nucleotide nucleosidase: KONIH1_23640.
Uridine => UMP. UTP + Uridine <=> UDP + UMP (R00967). Catalysed by uridine kinase: KONIH1_19560.
Uridine => UMP. GTP + Uridine <=> GDP + UMP (R00968, EC 2.7.1.48). Catalysed by uridine kinase: KONIH1_19560.
Uridine => UMP. ITP + Uridine <=> IDP + UMP (R00970). Catalysed by uridine kinase: KONIH1_19560.
Uridine => Uracil. Uridine + H2O <=> Uracil + D-Ribose (R01080, EC 3.2.2.3, 3.2.2.8). Catalysed by pyrimidine-specific ribonucleoside hydrolase: rihA (KONIH1_13895); non-specific riboncleoside hydrolase: KONIH1_04290.
Uridine <=> Uracil. Uridine + Orthophosphate <=> Uracil + alpha-D-Ribose 1-phosphate (R01876, EC 2.4.2.2, 2.4.2.3). Catalysed by uridine phosphorylase: KONIH1_01235, KONIH1_00940; purine/pyrimidine-nucleoside phosphorylase: KONIH1_06380.
Uridine => UMP. dGTP + Uridine <=> dGDP + UMP (R01880). Catalysed by uridine kinase: KONIH1_19560.
Uridine => UMP. dTTP + Uridine <=> dTDP + UMP (R02097). Catalysed by uridine kinase: KONIH1_19560.
Uridine => UMP. dCTP + Uridine <=> dCDP + UMP (R02327). Catalysed by uridine kinase: KONIH1_19560.
Uridine => UMP. dUTP + Uridine <=> dUDP + UMP (R02332). Catalysed by uridine kinase: KONIH1_19560.
dUMP => dUDP. ATP + dUMP <=> ADP + dUDP (R02098, EC 2.7.4.9). Catalysed by dTMP kinase: KONIH1_11330.
dUMP => Deoxyuridine. dUMP + H2O <=> Deoxyuridine + Orthophosphate (R02102, EC 3.1.3.5, 3.1.3.89, 3.1.3.-). Catalysed by 5'-nucleotidase: KONIH1_08320; 5'/3'-nucleotidase: KONIH1_03380, surE; 5'-deoxynucleotidase: KONIH1_20620; pyrimidine 5'-nucleotidase: KONIH1_04010; 5'-nucleotidase / UDP-sugar diphosphatase: ushA.
Deoxyuridine => dUMP. ATP + Deoxyuridine <=> ADP + dUMP (R02099, EC 2.7.1.21). Catalysed by thymidine kinase: KONIH1_17070.
Deoxyuridine <=> Uracil. Deoxyuridine + Orthophosphate <=> Uracil + 2-Deoxy-D-ribose 1-phosphate (R02484, EC 2.4.2.3, 2.4.2.4). Catalysed by uridine phosphorylase: KONIH1_01235, KONIH1_00940; thymidine phosphorylase: KONIH1_04050.
dTMP => Thymidine. dTMP + H2O <=> Thymidine + Orthophosphate (R01569, EC 3.1.3.5, 3.1.3.89, 3.1.3.-). Catalysed by 5'-nucleotidase: KONIH1_08320; 5'/3'-nucleotidase: KONIH1_03380, surE; 5'-deoxynucleotidase: KONIH1_20620; pyrimidine 5'-nucleotidase: KONIH1_04010; 5'-nucleotidase / UDP-sugar diphosphatase: ushA.
Thymidine => dTMP. ATP + Thymidine <=> ADP + dTMP (R01567, EC 2.7.1.21). Catalysed by thymidine kinase: KONIH1_17070.
dTMP => Thymine. dTMP + H2O <=> Thymine + 2-Deoxy-D-ribose 1-phosphate (R12956, EC 3.2.2.10). Catalysed by pyrimidine/purine-5'-nucleotide nucleosidase: KONIH1_23640.
Thymidine <=> Thymine + 2-Deoxy-D-ribose 1-phosphate. Thymidine + Orthophosphate <=> Thymine + 2-Deoxy-D-ribose 1-phosphate (R01570, EC 2.4.2.2, 2.4.2.4). Catalysed by thymidine phosphorylase: KONIH1_04050; purine/pyrimidine-nucleoside phosphorylase: KONIH1_06380.
dTTP => dTMP. dTTP + H2O <=> dTMP + Diphosphate (R11323, EC 3.6.1.9, 3.6.1.-). Catalysed by nucleoside triphosphate diphosphatase: mazG (KONIH1_23570); nucleoside triphosphate pyrophosphatase: KONIH1_26565.
Ureidoacrylate => Aminoacrylate + Carbamate. Ureidoacrylate + H2O <=> Aminoacrylate + Carbamate (R09980, EC 3.5.1.110). Catalysed by ureidoacrylate peracid hydrolase: KONIH1_11000.
UTP => UMP. UTP + H2O <=> UMP + Diphosphate (R00662, EC 3.6.1.9, 3.6.1.-). Catalysed by nucleoside triphosphate diphosphatase: mazG; nucleoside triphosphate pyrophosphatase: KONIH1_26565; UTP pyrophosphatase: KONIH1_25870.
UTP => dUTP. UTP + Formate <=> dUTP + CO2 + H2O (R11635, EC 1.1.98.6). Catalysed by ribonucleoside-triphosphate reductase (formate): KONIH1_02870.
CTP => CMP. CTP + H2O <=> CMP + Diphosphate (R00515, EC 3.6.1.65, 3.6.1.9, 3.6.1.-). Catalysed by nucleoside triphosphate diphosphatase: mazG; nucleoside triphosphate pyrophosphatase: KONIH1_26565; (d)CTP diphosphatase: KONIH1_11885.
CMP => Cytosine. CMP + H2O <=> Cytosine + D-Ribose 5-phosphate (R00510, EC 3.2.2.10). Catalysed by pyrimidine/purine-5'-nucleotide nucleosidase: KONIH1_23640.
Cytosine => Uracil. Cytosine + H2O <=> Uracil + Ammonia (R00974, EC 3.5.4.1). Catalysed by cytosine/creatinine deaminase: KONIH1_07990, KONIH1_27075.
Cytosine <=> Cytidine. Cytidine + Orthophosphate <=> Cytosine + alpha-D-Ribose 1-phosphate (R02296, EC 2.4.2.2). Catalysed by purine/pyrimidine-nucleoside phosphorylase: KONIH1_06380.
Cytidine => CMP. ATP + Cytidine <=> ADP + CMP (R00513, EC 2.7.1.48). Catalysed by uridine kinase: KONIH1_19560.
CMP => Cytidine. CMP + H2O <=> Cytidine + Orthophosphate (R00511, EC 3.1.3.5, 3.1.3.-). Catalysed by 5'-nucleotidase: KONIH1_08320; 5'/3'-nucleotidase: KONIH1_03380, surE; pyrimidine 5'-nucleotidase: KONIH1_04010; 5'-nucleotidase / UDP-sugar diphosphatase: ushA.
Cytidine => CMP. UTP + Cytidine <=> UDP + CMP (R00516). Catalysed by uridine kinase: KONIH1_19560.
CMP <=> CDP. ATP + CMP <=> ADP + CDP (R00512, EC 2.7.4.25). Catalysed by CMP/dCMP kinase: cmk (KONIH1_10075).
dCTP => dCMP. dCTP + H2O <=> dCMP + Diphosphate (R01668, EC 3.6.1.65). Catalysed by (d)CTP diphosphatase: KONIH1_11885.
dCMP => Deoxycytidine. dCMP + H2O <=> Deoxycytidine + Orthophosphate (R01664, EC 3.1.3.5, 3.1.3.89, 3.1.3.-). Catalysed by 5'-nucleotidase: KONIH1_08320; 5'/3'-nucleotidase: KONIH1_03380, surE; 5'-deoxynucleotidase: KONIH1_20620; pyrimidine 5'-nucleotidase: KONIH1_04010; 5'-nucleotidase / UDP-sugar diphosphatase: ushA.
dCMP <=> dCDP. ATP + dCMP <=> ADP + dCDP (R01665, EC 2.7.4.25). Catalysed by CMP/dCMP kinase: cmk.
2'-Deoxy-5-hydroxymethylcytidine-5'-diphosphate => 2'-Deoxy-5-hydroxymethylcytidine-5'-triphosphate. 2'-Deoxy-5-hydroxymethylcytidine-5'-diphosphate + ATP <=> 2'-Deoxy-5-hydroxymethylcytidine-5'-triphosphate + ADP (R00139, EC 2.7.4.6). Catalysed by nucleoside-diphosphate kinase: KONIH1_21530.
Deoxycytidine => Deoxyuridine. Deoxycytidine + H2O <=> Deoxyuridine + Ammonia (R02485, EC 3.5.4.5). Catalysed by cytidine deaminase: KONIH1_20010.
dCTP => dUTP. dCTP + H2O <=> dUTP + Ammonia (R02325, EC 3.5.4.13). Catalysed by dCTP deaminase: KONIH1_19555.
Cytidine => CMP. GTP + Cytidine <=> GDP + CMP (R00517, EC 2.7.1.48). Catalysed by uridine kinase: KONIH1_19560.
Cytidine => CMP. dATP + Cytidine <=> dADP + CMP (R01548). Catalysed by uridine kinase: KONIH1_19560.
Cytidine => Uridine. Cytidine + H2O <=> Uridine + Ammonia (R01878, EC 3.5.4.5). Catalysed by cytidine deaminase: KONIH1_20010.
Cytidine => CMP. dGTP + Cytidine <=> dGDP + CMP (R02091). Catalysed by uridine kinase: KONIH1_19560.
Cytidine => Cytosine. Cytidine + H2O <=> Cytosine + D-Ribose (R02137, EC 3.2.2.8). Catalysed by pyrimidine-specific ribonucleoside hydrolase: rihA; non-specific riboncleoside hydrolase: KONIH1_04290.
Cytidine => CMP. dCTP + Cytidine <=> dCDP + CMP (R02371). Catalysed by uridine kinase: KONIH1_19560.
Cytidine => CMP. dUTP + Cytidine <=> dUDP + CMP (R02372). Catalysed by uridine kinase: KONIH1_19560.
CTP => dCTP. CTP + Formate <=> dCTP + CO2 + H2O (R11636, EC 1.1.98.6). Catalysed by ribonucleoside-triphosphate reductase (formate): KONIH1_02870.
5-Methylcytosine => Thymine. 5-Methylcytosine + H2O <=> Thymine + Ammonia (R01411, EC 3.5.4.1). Catalysed by cytosine/creatinine deaminase: KONIH1_07990, KONIH1_27075.
Pseudouridine => Pseudouridine 5'-phosphate. ATP + Pseudouridine <=> ADP + Pseudouridine 5'-phosphate (R03315, EC 2.7.1.83). Catalysed by pseudouridine kinase: KONIH1_20100.
2',3'-Cyclic UMP => 3'-UMP. 2',3'-Cyclic UMP + H2O <=> 3'-UMP (R03538, EC 3.1.4.16). Catalysed by 2',3'-cyclic-nucleotide 2'-phosphodiesterase / 3'-nucleotidase: cpdB (KONIH1_02670).
3'-UMP => Uridine. 3'-UMP + H2O <=> Uridine + Orthophosphate (R01877, EC 3.1.3.6). Catalysed by 2',3'-cyclic-nucleotide 2'-phosphodiesterase / 3'-nucleotidase: cpdB; 5'/3'-nucleotidase: KONIH1_03380, surE.
2',3'-Cyclic CMP => 3'-CMP. 2',3'-Cyclic CMP + H2O <=> 3'-CMP (R03929, EC 3.1.4.16). Catalysed by 2',3'-cyclic-nucleotide 2'-phosphodiesterase / 3'-nucleotidase: cpdB.
3'-CMP => Cytidine. 3'-CMP + H2O <=> Cytidine + Orthophosphate (R02370, EC 3.1.3.6). Catalysed by 2',3'-cyclic-nucleotide 2'-phosphodiesterase / 3'-nucleotidase: cpdB; 5'/3'-nucleotidase: KONIH1_03380, surE.

The pathway described above: Pyrimidine metabolism - Klebsiella oxytoca KONIH1
KEGG pathway kok00240
Class: Metabolism > Nucleotide metabolism

## Modules complete in this genome
De novo pyrimidine biosynthesis, glutamine (+ PRPP) => UMP (M00051)
Pyrimidine ribonucleotide biosynthesis, UMP => UDP/UTP,CDP/CTP (M00052)
Deoxyribonucleotide biosynthesis, ADP/GDP/CDP/UDP => dATP/dGTP/dCTP/dUTP (M00053)
Pyrimidine deoxyribonucleotide biosynthesis, UDP => dTTP (M00938)
Pyrimidine degradation, uracil => 3-hydroxypropanoate (M00939)
